very long chain fatty acid biosynthesis I

Organism: Amborella trichopoda
Source: AmborellaCyc enzyme list, placed on PMN pathways by enzyme name (computationally predicted pathway/genome database)

Steps:
1. a very-long-chain 2,3,4-saturated fatty acyl CoA + malonyl-CoA => a very-long-chain 3-oxoacyl-CoA + CO2 + coenzyme A (EC 2.3.1.199; RXN-7697)
   enzyme: very-long-chain 3-ketoacyl-CoA synthase, encoded by V1.0_SCAFFOLD00059.138, V1.0_SCAFFOLD00014.96, V1.0_SCAFFOLD00014.97, V1.0_SCAFFOLD00014.98, V1.0_SCAFFOLD00014.95, V1.0_SCAFFOLD00025.303, V1.0_SCAFFOLD00025.304, V1.0_SCAFFOLD00025.302, V1.0_SCAFFOLD00157.28, V1.0_SCAFFOLD00178.1, V1.0_SCAFFOLD00034.6, V1.0_SCAFFOLD00129.49, V1.0_SCAFFOLD00129.50, V1.0_SCAFFOLD00129.51, V1.0_SCAFFOLD00129.71, V1.0_SCAFFOLD00129.73, V1.0_SCAFFOLD00129.74, V1.0_SCAFFOLD00129.77, V1.0_SCAFFOLD00129.72, V1.0_SCAFFOLD00129.75, V1.0_SCAFFOLD00129.76, V1.0_SCAFFOLD00129.79, V1.0_SCAFFOLD00129.80, V1.0_SCAFFOLD00129.81, V1.0_SCAFFOLD00126.27, V1.0_SCAFFOLD00078.135, V1.0_SCAFFOLD00122.64, V1.0_SCAFFOLD00018.155, V1.0_SCAFFOLD00007.384, V1.0_SCAFFOLD00069.178, V1.0_SCAFFOLD00052.41, V1.0_SCAFFOLD00135.68, V1.0_SCAFFOLD00033.226, V1.0_SCAFFOLD00002.540, V1.0_SCAFFOLD00105.62, V1.0_SCAFFOLD00105.63, V1.0_SCAFFOLD00079.121
2. a very-long-chain 3-oxoacyl-CoA + NADPH + H+ => a very-long-chain (3R)-3-hydroxyacyl-CoA + NADP+ (EC 1.1.1.330; RXN-7698)
   enzyme: very-long-chain 3-oxoacyl-CoA reductase, encoded by V1.0_SCAFFOLD00009.181, V1.0_SCAFFOLD00009.180, V1.0_SCAFFOLD00012.34, V1.0_SCAFFOLD00085.23, V1.0_SCAFFOLD00107.44, V1.0_SCAFFOLD00069.52, V1.0_SCAFFOLD00049.166, V1.0_SCAFFOLD00049.164, V1.0_SCAFFOLD00049.167
3. a very-long-chain (3R)-3-hydroxyacyl-CoA => a very-long-chain (2E)-2-enoyl-CoA + H2O (EC 4.2.1.134; RXN-11750)
   enzyme: very-long-chain 3-hydroxyacyl-CoA dehydratase, encoded by V1.0_SCAFFOLD00145.33, V1.0_SCAFFOLD00033.251
4. a very-long-chain (2E)-2-enoyl-CoA + NADPH + H+ => a very-long-chain 2,3,4-saturated fatty acyl CoA + NADP+ (EC 1.3.1.93; RXN-7711)
   no enzyme is linked to this step in the database

Genes (48): V1.0_SCAFFOLD00059.138, V1.0_SCAFFOLD00014.96, V1.0_SCAFFOLD00014.97, V1.0_SCAFFOLD00014.98, V1.0_SCAFFOLD00014.95, V1.0_SCAFFOLD00025.303, V1.0_SCAFFOLD00025.304, V1.0_SCAFFOLD00025.302, V1.0_SCAFFOLD00157.28, V1.0_SCAFFOLD00178.1, V1.0_SCAFFOLD00034.6, V1.0_SCAFFOLD00129.49, V1.0_SCAFFOLD00129.50, V1.0_SCAFFOLD00129.51, V1.0_SCAFFOLD00129.71, V1.0_SCAFFOLD00129.73, V1.0_SCAFFOLD00129.74, V1.0_SCAFFOLD00129.77, V1.0_SCAFFOLD00129.72, V1.0_SCAFFOLD00129.75, V1.0_SCAFFOLD00129.76, V1.0_SCAFFOLD00129.79, V1.0_SCAFFOLD00129.80, V1.0_SCAFFOLD00129.81, V1.0_SCAFFOLD00126.27, V1.0_SCAFFOLD00078.135, V1.0_SCAFFOLD00122.64, V1.0_SCAFFOLD00018.155, V1.0_SCAFFOLD00007.384, V1.0_SCAFFOLD00069.178, V1.0_SCAFFOLD00052.41, V1.0_SCAFFOLD00135.68, V1.0_SCAFFOLD00033.226, V1.0_SCAFFOLD00002.540, V1.0_SCAFFOLD00105.62, V1.0_SCAFFOLD00105.63, V1.0_SCAFFOLD00079.121, V1.0_SCAFFOLD00009.181, V1.0_SCAFFOLD00009.180, V1.0_SCAFFOLD00012.34, V1.0_SCAFFOLD00085.23, V1.0_SCAFFOLD00107.44, V1.0_SCAFFOLD00069.52, V1.0_SCAFFOLD00049.166, V1.0_SCAFFOLD00049.164, V1.0_SCAFFOLD00049.167, V1.0_SCAFFOLD00145.33, V1.0_SCAFFOLD00033.251

Identifier: PWY-5080
Synonyms: VLCFAs biosynthesis I; VLCFAs biosynthesis
Pathway class: Fatty Acid Biosynthesis
Evidence in the reference record: computational

Summary (from the reference record of this pathway):
A significant amount of the fatty acids synthesized in animals by the cytosolic enzyme complex fatty acid synthase (FAS) or taken up by the diet are further elongated into very long chain fatty acids (VLCFAs), which are at least 22 carbons in length. VLCFAs are also important in plants, where they are the main constituents of hydrophobic polymers (such as cuticular waxes, seed oils and membrane sphigolipids) that prevent dessication at the leaf surface and provide stability to pollen grains [PMID 15277688]. VLCFAs are synthesized in the endoplasmic reticulum by sequential addition of C2 moieties from malonyl-CoA to preformed C18 acyl groups derived from the de novo fatty acid biosynthesis pathway. Each elongation cycle is composed of 4 reactions, similar to that of de novo fatty acid biosynthesis, condensation of a long-chain acyl-CoA and malonyl-CoA to form a 3-oxoacyl-CoA, reduction to a 3-hydroxyacyl-CoA, dehydration to a trans-2,3-dehydroacyl-CoA, and a final reduction to yield a chain-elongated fatty acyl-CoA [PMID 16564093]. Unlike in de novo fatty acid biosynthesis, malonyl-CoA rather than a malonyl-[acp] is used in the condensing reaction. The elongation cycle is catalyzed by a membrane-bound enzyme complex, the elongase [PMID 10907783], which is composed of four enzymes, 3-ketoacyl-CoA synthase or condensing enzyme [PMID 11341960], 3-ketoacyl-CoA reductase, 3-hydroxyacyl-CoA dehydratase and enoyl-CoA reductase [PMID 15829606]. Substrate and tissue specificity of VLCFAs elongation is determined by the condensing enzyme, which catalyzes the rate-limiting reaction. Both saturated and unsaturated fatty acids are elongated via this pathway. Both NADPH and NADH were shown used as the effective reducing power in the two reduction steps, however in many reported cases NADPH is the 'preferred' reductant (reviewed in [PMID 8190743] and [PMID 16564093]).
